# Ribosome - Massilia sp. WG5
KEGG pathway masw03010
Organism: Massilia sp. WG5 (Prokaryotes > Bacteria > Betaproteobacteria > Massilia)
Projected from a reference pathway through KEGG orthologs, so not all of it need apply to this organism.
Class: Genetic Information Processing > Translation

Genes:
* rpsA (AM586_08300): 30S ribosomal protein S1 [K02945]
* AM586_17080: 30S ribosomal protein S2 [K02967]
* AM586_02725: 30S ribosomal protein S3 [K02982]
* AM586_02815: 30S ribosomal protein S4 [K02986]
* AM586_02780: 30S ribosomal protein S5 [K02988]
* AM586_21110: 30S ribosomal protein S6 [K02990]
* AM586_02650: 30S ribosomal protein S7 [K02992]
* AM586_02765: 30S ribosomal protein S8 [K02994]
* AM586_05025: 30S ribosomal protein S9 [K02996]
* rpsJ (AM586_02665): 30S ribosomal protein S10 [K02946]
* AM586_02810: 30S ribosomal protein S11 [K02948]
* AM586_02645: 30S ribosomal protein S12 [K02950]
* AM586_02805: 30S ribosomal protein S13 [K02952]
* AM586_02760: 30S ribosomal protein S14 [K02954]
* AM586_20020: 30S ribosomal protein S15 [K02956]
* rpsP (AM586_07720): 30S ribosomal protein S16 [K02959]
* AM586_02740: 30S ribosomal protein S17 [K02961]
* AM586_21100: 30S ribosomal protein S18 [K02963]
* AM586_02715: 30S ribosomal protein S19 [K02965]
* AM586_08840: 30S ribosomal protein S20 [K02968]
* AM586_23925: 30S ribosomal protein S21 [K02970]
* AM586_02385: 50S ribosomal protein L1 [K02863]
* AM586_02710: 50S ribosomal protein L2 [K02886]
* AM586_02695: 50S ribosomal protein L3 [K02906]
* AM586_02700: 50S ribosomal protein L4 [K02926]
* AM586_02755: 50S ribosomal protein L5 [K02931]
* AM586_02770: 50S ribosomal protein L6 [K02933]
* rplL (AM586_02395): 50S ribosomal protein L7/L12 [K02935]
* AM586_21095: 50S ribosomal protein L9 [K02939]
* AM586_02390: 50S ribosomal protein L10 [K02864]
* AM586_02380: 50S ribosomal protein L11 [K02867]
* AM586_05020: 50S ribosomal protein L13 [K02871]
* AM586_02745: 50S ribosomal protein L14 [K02874]
* AM586_02790: 50S ribosomal protein L15 [K02876]
* AM586_02730: 50S ribosomal protein L16 [K02878]
* AM586_02825: 50S ribosomal protein L17 [K02879]
* AM586_02775: 50S ribosomal protein L18 [K02881]
* AM586_07735: 50S ribosomal protein L19 [K02884]
* rplT (AM586_17765): 50S ribosomal protein L20 [K02887]
* AM586_06385: 50S ribosomal protein L21 [K02888]
* AM586_02720: 50S ribosomal protein L22 [K02890]
* rplW (AM586_02705): 50S ribosomal protein L23 [K02892]
* rplX (AM586_02750): 50S ribosomal protein L24 [K02895]
* AM586_03030: 50S ribosomal protein L25 [K02897]
* rpmA (AM586_06390): 50S ribosomal protein L27 [K02899]
* rpmB (AM586_22830): 50S ribosomal protein L28 [K02902]
* AM586_02735: 50S ribosomal protein L29 [K02904]
* AM586_02785: 50S ribosomal protein L30 [K02907]
* rpmE2 (AM586_25055): 50S ribosomal protein L31 type B [K02909]
* rpmF (AM586_18965): 50S ribosomal protein L32 [K02911]
* rpmG (AM586_22835): 50S ribosomal protein L33 [K02913]
* AM586_17770: 50S ribosomal protein L35 [K02916]
* AM586_04465: 16S ribosomal RNA [K01977]
* AM586_04565: 16S ribosomal RNA [K01977]
* AM586_26655: 16S ribosomal RNA [K01977]
* AM586_26625: 16S ribosomal RNA [K01977]
* AM586_04600: 16S ribosomal RNA [K01977]
* AM586_26555: 16S ribosomal RNA [K01977]
* AM586_16500: 16S ribosomal RNA [K01977]
* AM586_04655: 16S ribosomal RNA [K01977]
* AM586_04580: 23S ribosomal RNA [K01980]
* AM586_26610: 23S ribosomal RNA [K01980]
* AM586_16495: 23S ribosomal RNA [K01980]
* AM586_26540: 23S ribosomal RNA [K01980]
* AM586_04670: 23S ribosomal RNA [K01980]
* AM586_26640: 23S ribosomal RNA [K01980]
* AM586_04615: 23S ribosomal RNA [K01980]
* AM586_04480: 23S ribosomal RNA [K01980]
* AM586_04485: 5S ribosomal RNA [K01985]
* AM586_04585: 5S ribosomal RNA [K01985]
* AM586_16490: 5S ribosomal RNA [K01985]
* AM586_04675: 5S ribosomal RNA [K01985]
* AM586_26635: 5S ribosomal RNA [K01985]
* AM586_04620: 5S ribosomal RNA [K01985]
* AM586_26535: 5S ribosomal RNA [K01985]
* AM586_26605: 5S ribosomal RNA [K01985]
